# Arabinogalactan biosynthesis - Mycobacterium - Prauserella marina
KEGG pathway pmad00572
Organism: Prauserella marina (Prokaryotes > Bacteria > Actinomycetota > Prauserella)
Projected from a reference pathway through KEGG orthologs, so not all of it need apply to this organism.
Class: Metabolism > Glycan biosynthesis and metabolism

Just like lipoarabinomannan (map00571), arabinogalactan (AG) is a major heteropolysaccharide found on the mycobacterium cell wall. AG consists of a linear galactan chain of galactofuranosyl (Galf) residues covalently connected to peptidoglycan (PG), with branches of three similar arabinan chains comprising arabinofuranosyl (Araf) residues. The non-reducing ends of arabinans are often covalently attached to the long fatty acids of mycolic acids. Thus, the covalently linked network of PG and mycolylated AG, termed the mycolyl-arabinogalactan-peptidoglycan (mAGP) complex, forms an exceptionally robust cell wall and provides a permeability barrier to antibiotics.

## Galactofuranan biosynthesis, decaprenyl phosphate + UDP-GlcNAc (+ dTDP-Rha/UDP-Galf) => GL-5 (module M00888, complete in this genome)
1. Decaprenol phosphate + UDP-N-acetyl-D-glucosamine => GlcNAc-pyrophosphoryldecaprenol. UDP-N-acetyl-D-glucosamine + Decaprenol phosphate <=> UMP + GlcNAc-pyrophosphoryldecaprenol (R12075, EC 2.7.8.35). Catalysed by UDP-GlcNAc:undecaprenyl-phosphate/decaprenyl-phosphate GlcNAc-1-phosphate transferase: BAY61_25510.
2. GlcNAc-pyrophosphoryldecaprenol + dTDP-L-rhamnose => Rhamnosyl-N-acetyl-glucosaminyl-decaprenyl diphosphate. dTDP-L-rhamnose + GlcNAc-pyrophosphoryldecaprenol <=> dTDP + Rhamnosyl-N-acetyl-glucosaminyl-decaprenyl diphosphate (R12077, EC 2.4.1.289). Catalysed by N-acetylglucosaminyl-diphospho-decaprenol L-rhamnosyltransferase: BAY61_03940.
3. Rhamnosyl-N-acetyl-glucosaminyl-decaprenyl diphosphate + UDP-alpha-D-galactofuranose => Glycolipid 3. UDP-alpha-D-galactofuranose + Rhamnosyl-N-acetyl-glucosaminyl-decaprenyl diphosphate <=> UDP + Glycolipid 3 (R12078, EC 2.4.1.287). Catalysed by rhamnopyranosyl-N-acetylglucosaminyl-diphospho-decaprenol beta-1,3/1,4-galactofuranosyltransferase: BAY61_00890.
4. Glycolipid 3 => Glycolipid 4. UDP-alpha-D-galactofuranose + Glycolipid 3 <=> UDP + Glycolipid 4 (R12079, EC 2.4.1.287). Catalysed by rhamnopyranosyl-N-acetylglucosaminyl-diphospho-decaprenol beta-1,3/1,4-galactofuranosyltransferase: BAY61_00890.
5. Glycolipid 4 => Glycolipid 5. UDP-alpha-D-galactofuranose + Glycolipid 4 <=> UDP + Glycolipid 5 (R12080, EC 2.4.1.288). Catalysed by galactofuranosylgalactofuranosylrhamnosyl-N-acetylglucosaminyl-diphospho-decaprenol beta-1,5/1,6-galactofuranosyltransferase: BAY61_00880.

## Modules complete in this genome
  Galactofuranan biosynthesis, decaprenyl phosphate + UDP-GlcNAc (+ dTDP-Rha/UDP-Galf) => GL-5 (M00888)
